Selenocysteinyl-tRNA(Sec) biosynthesis in Mesobaculum littorinae

Class: Aminoacyl-tRNA biosynthesis. Proteins placed by automatic annotation (unreviewed entries).

Sub-pathway: L-seryl-tRNA(Sec) from L-serine and tRNA(Sec)
Step 1 of 1: serine--tRNA ligase (EC 6.1.1.11). Genes: serS (EKE94_07720, A0A438AJE3)
  tRNA(Ser) + L-serine + ATP = L-seryl-tRNA(Ser) + AMP + diphosphate + H(+) [RHEA:12292]
  tRNA(Sec) + L-serine + ATP = L-seryl-tRNA(Sec) + AMP + diphosphate + H(+) [RHEA:42580]
